Complex: Predicted complex EFCAB14-EXD2-GRAMD1B-GRAMD1C and others
Organism: Homo sapiens
Complex Portal accession: CPX-14680

Components:
EFCAB14 (EF-hand calcium-binding domain-containing protein 14, UniProt O75071)
SNN (Stannin, UniProt O75324)
GRAMD1B (Protein Aster-B, UniProt Q3KR37)
KCNMB4 (Calcium-activated potassium channel subunit beta-4, UniProt Q86W47)
GRAMD2A (GRAM domain-containing protein 2A, UniProt Q8IUY3)
GRAMD1C (Protein Aster-C, UniProt Q8IYS0)
GRAMD2B (GRAM domain-containing protein 2B, UniProt Q96HH9)
TMX1 (Thioredoxin-related transmembrane protein 1, UniProt Q9H3N1)
EXD2 (Exonuclease 3'-5' domain-containing protein 2, UniProt Q9NVH0)

hu.MAP: huMAP3_12707.1
Evidence: machine learning method evidence used in automatic assertion (ECO:0008004)